Glycerophospholipid metabolism in Acidisarcina polymorpha

Class: Membrane lipid metabolism. Proteins placed by automatic annotation (unreviewed entries).

Member: glycerol-3-phosphate dehydrogenase [NAD(P)(+)] (EC 1.1.1.94); glycerol-3-phosphate dehydrogenase (NAD(+)) (EC 1.1.1.8). Genes: gpsA (ACPOL_4438, A0A2Z5G3K2)
  sn-glycerol 3-phosphate + NAD(+) = dihydroxyacetone phosphate + NADH + H(+) [RHEA:11092]
  sn-glycerol 3-phosphate + NADP(+) = dihydroxyacetone phosphate + NADPH + H(+) [RHEA:11096]
